NAD(+) biosynthesis in Komagataella phaffii GS115

Class: Cofactor biosynthesis. Proteins placed by automatic annotation (unreviewed entries).

Sub-pathway: nicotinate D-ribonucleotide from nicotinate
Step 1 of 1: nicotinate phosphoribosyltransferase (EC 6.3.4.21). Genes: PAS_chr2-1_0221 (C4R007)
  5-phospho-alpha-D-ribose 1-diphosphate + nicotinate + ATP + H2O = nicotinate beta-D-ribonucleotide + ADP + phosphate + diphosphate [RHEA:36163]

Sub-pathway: quinolinate from L-kynurenine
Step 1 of 3: kynurenine 3-monooxygenase (EC 1.14.13.9). Genes: BNA4 (PAS_chr4_0830, C4R924)
  L-kynurenine + NADPH + O2 + H(+) = 3-hydroxy-L-kynurenine + NADP(+) + H2O [RHEA:20545]
Step 2 of 3: kynureninase (EC 3.7.1.3). Genes: BNA5 (PAS_chr3_1194, C4R4Q1)
  3-hydroxy-L-kynurenine + H2O = 3-hydroxyanthranilate + L-alanine + H(+) [RHEA:25143]
  L-kynurenine + H2O = anthranilate + L-alanine + H(+) [RHEA:16813]
Step 3 of 3: 3-hydroxyanthranilate 3,4-dioxygenase (EC 1.13.11.6). Genes: BNA1 (PAS_chr2-2_0311, C4R271)
  3-hydroxyanthranilate + O2 = (2Z,4Z)-2-amino-3-carboxymuconate 6-semialdehyde [RHEA:17953]

Sub-pathway: nicotinate D-ribonucleotide from quinolinate
Step 1 of 1: nicotinate-nucleotide diphosphorylase (carboxylating) (EC 2.4.2.19). Genes: PAS_chr3_0915 (C4R5Y8)
  nicotinate beta-D-ribonucleotide + CO2 + diphosphate = quinolinate + 5-phospho-alpha-D-ribose 1-diphosphate + 2 H(+) [RHEA:12733]

Sub-pathway: deamido-NAD(+) from nicotinate D-ribonucleotide
Step 1 of 1: nicotinate-nucleotide adenylyltransferase (EC 2.7.7.18); nicotinamide-nucleotide adenylyltransferase (EC 2.7.7.1). Genes: PAS_chr1-4_0181 (C4QXP1)
  nicotinate beta-D-ribonucleotide + ATP + H(+) = deamido-NAD(+) + diphosphate [RHEA:22860]
  beta-nicotinamide D-ribonucleotide + ATP + H(+) = diphosphate + NAD(+) [RHEA:21360]

Sub-pathway: NAD(+) from deamido-NAD(+) (L-Gln route)
Step 1 of 1: NAD(+) synthase (glutamine-hydrolyzing) (EC 6.3.5.1). Genes: PAS_chr4_0233 (C4R789)
  deamido-NAD(+) + L-glutamine + ATP + H2O = L-glutamate + AMP + diphosphate + NAD(+) + H(+) [RHEA:24384]
